Carbohydrate metabolism > nucleotide sugar biosynthesis > UDP-D-galacturonic acid biosynthesis > UDP-D-glucuronic acid 4-epimerase
Tripterygium wilfordii, MapMan bin assignment (PLAZA 5.0)

Identifier: 3.13.4.1
Parent bin: Carbohydrate metabolism > nucleotide sugar biosynthesis > UDP-D-galacturonic acid biosynthesis

Genes assigned to this bin (7):
- TWI14G1103
- TWI23G0282
- TWI32G0265
- TWI60G1280
- TWI63G0029
- TWI73G1011
- TWI81G0272
